# Diffuse Panbronchiolitis

Organism: Mus musculus
Source: Rat Genome Database disease ontology annotations
Evidence codes: ISO sequence orthology

Genes annotated directly (6):
- Muc5b (mucin 5, subtype B, tracheobronchial): ISO PMID:15709052
- Muc5ac (mucin 5, subtypes A and C, tracheobronchial/gastric): ISO PMID:15364771
- H2-M2 (histocompatibility 2, M region locus 2): susceptibility, ISO PMID:9731015
- Mbl2 (mannose-binding lectin (protein C) 2): susceptibility, ISO PMID:15249448
- Tap2 (transporter 2, ATP-binding cassette, sub-family B (MDR/TAP)): susceptibility, ISO PMID:10323341
- Mucl3 (mucin like 3): ISO from CTD PMID:22152429

Shown not to apply (1):
- Gc (vitamin D binding protein): no association, ISO PMID:11757623

Identifier: DOID:9007425
Synonyms: DPB; PBLT
Parent terms: is a bronchiolitis; is a Haemophilus Infections
